MapMan bin: Cytoskeleton organisation > actin and tubulin folding > post-CCT Tubulin folding pathway > TFC tubulin folding cofactors > cofactor (TFC-C)
Species: Fragaria vesca
Database: MapMan bin assignment (PLAZA 5.0)
Identifier: 20.3.3.1.3
Parent bin: Cytoskeleton organisation > actin and tubulin folding > post-CCT Tubulin folding pathway > TFC tubulin folding cofactors

Genes assigned to this bin (1):
- FvH4_1g20700
